Clusters of the STRING functional association network
Organism: Helicobacter pylori 26695

Nucleotide excision repair: ligA, uvrA, uvrC, HP_0911, uvrB, HP_1478
DNA recombination: radA, ruvC, ruvA, ruvB, recG
Mixed, incl. SPOR domain, and Single-stranded DNA binding: HP_0384, HP_0385, HP_0386, priA, ssb
Mixed, incl. Nucleoside monophosphate metabolic process, and Vitamin metabolic process: ribH, pyrF, panC, panD, HP_0104, glyA, dxr, HP_0240, purA, pyrC, gmk, dxs, nrdB, dcd, ispH, guaA, apt, folD, adk, ispG, nrdA, HP_0735, ribA, ribB, guaB, coaE, HP_0841, guaC, coaX, dut, carB, folE, HP_0929, surE, HP_0936, pyrD, ispDF, folK, panB, pyrB, purB, fmt, purD, uppS, folP, carA, pyrE, purU, ispE, tmk, coaD, HP_1505, HP_1510, thyX, HP_1545, HP_1574
Nucleoside monophosphate metabolic process, and Tetrahydrofolate interconversion: pyrF, HP_0104, glyA, purA, pyrC, gmk, nrdB, dcd, guaA, apt, folD, adk, nrdA, HP_0735, guaB, guaC, dut, carB, surE, HP_0936, pyrD, pyrB, purB, fmt, purD, carA, pyrE, purU, tmk, thyX
Ribonucleoside monophosphate metabolic process, and One carbon pool by folate: pyrF, HP_0104, glyA, purA, pyrC, gmk, guaA, apt, folD, HP_0735, guaB, guaC, carB, surE, pyrD, pyrB, purB, fmt, purD, carA, pyrE, purU, thyX
Ribonucleoside monophosphate metabolic process, and Nucleotidase activity: pyrF, HP_0104, purA, pyrC, gmk, guaA, apt, HP_0735, guaB, guaC, carB, surE, pyrD, pyrB, purB, carA, pyrE
Purine nucleoside monophosphate metabolic process, and Nucleotidase activity: HP_0104, purA, gmk, guaA, apt, HP_0735, guaB, guaC, surE, purB
Purine biosynthesis: purA, guaA, guaB, surE, purB
UMP biosynthetic process: pyrF, pyrC, carB, pyrD, pyrB, carA, pyrE
One carbon pool by folate: glyA, folD, fmt, purD, purU, thyX
Deoxyribonucleotide biosynthetic process: nrdB, dcd, adk, nrdA, dut, tmk
Isoprenoid metabolic process, and Cellular modified amino acid metabolic process: ribH, panC, panD, dxr, HP_0240, dxs, ispH, ispG, ribA, ribB, coaE, HP_0841, coaX, folE, HP_0929, ispDF, folK, panB, uppS, folP, ispE, coaD, HP_1505, HP_1510, HP_1545, HP_1574
Cellular modified amino acid metabolic process, and Riboflavin metabolic process: ribH, panC, panD, ribA, ribB, coaE, HP_0841, coaX, folE, folK, panB, folP, coaD, HP_1505, HP_1510, HP_1545, HP_1574
Tetrahydrofolate biosynthetic process, and Riboflavin metabolic process: ribH, ribA, ribB, folE, folK, folP, HP_1505, HP_1510, HP_1545, HP_1574
Riboflavin metabolic process: ribH, ribA, ribB, HP_1505, HP_1574
Tetrahydrofolate biosynthetic process: folE, folK, folP, HP_1510, HP_1545
Pantothenate and CoA biosynthesis: panC, panD, coaE, HP_0841, coaX, panB, coaD
Isoprene biosynthesis: dxr, dxs, ispH, ispG, ispDF, ispE
Cellular amino acid biosynthetic process: thrC, luxS, metB, cysM, HP_0134, aroK, dapE, HP_0276, aroB, lysA, HP_0291, HP_0293, aroA, dapB, dapF, HP_0624, dapD, HP_0652, ftnA, aroC, HP_0672, hom, cysS, dapA, aroQ, thrB, asd, cysE, lysC, aroE, trpA, trpB, trpC, trpG, trpE, HP_1380
Aspartate family amino acid biosynthetic process, and L-serine metabolic process: thrC, luxS, metB, cysM, dapE, lysA, dapB, dapF, HP_0624, dapD, HP_0652, ftnA, hom, cysS, dapA, thrB, asd, cysE, lysC
Aspartate family amino acid biosynthetic process: thrC, dapE, lysA, dapB, dapF, HP_0624, dapD, hom, dapA, thrB, asd, lysC
Lysine biosynthesis: dapE, lysA, dapB, dapF, HP_0624, dapD, dapA
Ribosome: HP_0041, HP_0042, rpsT, rplM, efp, rpmF, rplU, rpmA, rpsA, rpmB, rplI, rpmE, rpsU, rpoBC, rplL, rplJ, rplA, rplK, nusG, rpmG, tuf, rpsR, rplQ, rpsD, rpsK, rpsM, rpmJ, rplO, rpsE, rplR, rplF, rpsH, rplE, rplX, rplN, rpsQ, rpmC, rplP, rpsC, rplV, rpsS, rplB, rplW, rplD, rplC, smpB, rplY, tsf
Threonine metabolic process: thrC, hom, thrB, asd, lysC
Cysteine biosynthetic process, and Carbon-sulfur lyase activity: luxS, metB, cysM, cysS, cysE
Phenylalanine, tyrosine and tryptophan biosynthesis: HP_0134, aroK, HP_0276, aroB, HP_0291, HP_0293, aroA, aroC, HP_0672, aroQ, aroE, trpA, trpB, trpC, trpG, trpE, HP_1380
Tryptophan metabolic process: HP_0276, HP_0293, trpA, trpB, trpC, trpG, trpE
Ribosomal protein: rpsT, rplM, efp, rpmF, rplU, rpmA, rpsA, rpmB, rplI, rpmE, rpsU, rpoBC, rplL, rplJ, rplA, rplK, nusG, rpmG, rpsR, rplQ, rpsD, rpsK, rpsM, rpmJ, rplO, rpsE, rplR, rplF, rpsH, rplE, rplX, rplN, rpsQ, rpmC, rplP, rpsC, rplV, rpsS, rplB, rplW, rplD, rplC, rplY
Cytosolic ribosome, and Transcription, DNA-templated: rplM, rpsA, rplI, rpoBC, rplL, rplJ, rplA, rplK, nusG, rpsR, rplQ, rpsD, rpsK, rpsM, rpmJ, rplO, rpsE, rplR, rplF, rpsH, rplE, rplX, rplN, rpsQ, rpmC, rplP, rpsC, rplV, rpsS, rplB, rplW, rplD, rplC
Chorismate biosynthetic process: aroK, aroB, aroA, aroC, aroQ, aroE
Mixed, incl. Carbon metabolism, and Fatty acid synthase activity: gltA, icd, HP_0055, HP_0056, HP_0090, HP_0096, ppsA, sdaA, HP_0133, bcp, HP_0137, HP_0138, HP_0139, HP_0140, HP_0141, frdB, frdA, frdC, fabI, fabH, HP_0370, HP_0371, gdhA, HP_0397, HP_0509, glnA, accA, HP_0558, acpP, HP_0561, HP_0588, HP_0589, HP_0590, HP_0591, aspA, HP_0666, ansA, dcuA, HP_0736, acnB, HP_0905, accD, acsA, HP_1108, HP_1109, HP_1110, HP_1111, HP_1118, cstA, HP_1207, HP_1222, amiF, fumC
Citrate cycle (TCA cycle), and Fatty acid biosynthesis: gltA, icd, HP_0055, HP_0056, HP_0090, ppsA, sdaA, HP_0133, frdB, frdA, frdC, fabI, fabH, HP_0370, HP_0371, gdhA, glnA, accA, HP_0558, acpP, HP_0561, HP_0588, HP_0589, HP_0590, HP_0591, aspA, ansA, dcuA, acnB, HP_0905, accD, acsA, HP_1108, HP_1109, HP_1110, HP_1111, HP_1118, cstA, amiF, fumC
Citrate cycle (TCA cycle), and Fatty acid biosynthesis: gltA, icd, HP_0090, ppsA, frdB, frdA, frdC, fabI, fabH, HP_0370, HP_0371, accA, HP_0558, acpP, HP_0561, HP_0588, HP_0589, HP_0590, HP_0591, acnB, HP_0905, accD, acsA, HP_1108, HP_1109, HP_1110, HP_1111, fumC
Citrate cycle (TCA cycle): gltA, icd, ppsA, frdB, frdA, frdC, HP_0588, HP_0589, HP_0590, HP_0591, acnB, HP_0905, acsA, HP_1108, HP_1109, HP_1110, HP_1111, fumC
Citrate cycle (TCA cycle), and AMP binding: ppsA, HP_0588, HP_0589, HP_0590, HP_0591, HP_0905, acsA, HP_1108, HP_1109, HP_1110, HP_1111
Pyruvate: ppsA, HP_1108, HP_1109, HP_1110, HP_1111
rRNA-binding: rplM, rplJ, rplA, rplQ, rpsD, rpsK, rpsM, rpmJ, rplO, rplR, rplF, rpsH, rplE, rplX, rplN, rpsQ, rpmC, rplP, rpsC, rplV, rpsS, rplB, rplW, rplD, rplC
Large ribosomal subunit, and Cytosolic small ribosomal subunit: rplM, rplJ, rplA, rplO, rplR, rplF, rpsH, rplE, rplX, rplN, rpsQ, rpmC, rplP, rpsC, rplV, rpsS, rplB, rplW, rplD, rplC
Tricarboxylic acid cycle: gltA, icd, frdB, frdA, frdC, acnB, fumC
